TRNA-queuosine biosynthesis in Bacillus mesophilus

Class: tRNA modification. Proteins placed by automatic annotation (unreviewed entries).

Member: preQ1 synthase (EC 1.7.1.13). Genes: queF (G4D63_01960, A0A6M0Q2G7)
  7-aminomethyl-7-carbaguanine + 2 NADP(+) = 7-cyano-7-carbaguanine + 2 NADPH + 3 H(+) [RHEA:13409]
Member: tRNA-guanosine(34) preQ1 transglycosylase (EC 2.4.2.29). Genes: tgt (G4D63_08410, A0A6M0Q9N3)
  7-aminomethyl-7-carbaguanine + guanosine(34) in tRNA = 7-aminomethyl-7-carbaguanosine(34) in tRNA + guanine [RHEA:24104]
Member: S-adenosylmethionine:tRNA ribosyltransferase-isomerase (EC 2.4.99.17). Genes: queA (G4D63_08415, A0A6M0Q7P3)
  7-aminomethyl-7-carbaguanosine(34) in tRNA + S-adenosyl-L-methionine = epoxyqueuosine(34) in tRNA + adenine + L-methionine + 2 H(+) [RHEA:32155]
Member: epoxyqueuosine reductase (EC 1.17.99.6). Genes: queG (G4D63_04135, A0A6M0Q3G7)
  epoxyqueuosine(34) in tRNA + AH2 = queuosine(34) in tRNA + A + H2O [RHEA:32159]
